A KEGG organism pathway
Organism: Amycolatopsis acidiphila (Prokaryotes > Bacteria > Actinomycetota > Amycolatopsis)
Genes are placed on KEGG's reference pathway by orthology. The organism may not use every step.

Reaction sequence 1:
Step 1: D-Galactose <=> alpha-D-Galactose (R10619, EC 5.1.3.3). Catalysed by aldose 1-epimerase: LWP59_11600, LWP59_35350.
Step 2: alpha-D-Galactose => alpha-D-Galactose 1-phosphate. ATP + alpha-D-Galactose <=> ADP + alpha-D-Galactose 1-phosphate (R01092, EC 2.7.1.6). Catalysed by galactokinase: galK (LWP59_29895).
Step 3: alpha-D-Galactose 1-phosphate + UDP-glucose <=> UDP-alpha-D-galactose + D-Glucose 1-phosphate. UDP-glucose + alpha-D-Galactose 1-phosphate <=> D-Glucose 1-phosphate + UDP-alpha-D-galactose (R00955, EC 2.7.7.12). Catalysed by UDPglucose--hexose-1-phosphate uridylyltransferase: galT (LWP59_34880).
Step 4: UDP-alpha-D-galactose <=> UDP-glucose. UDP-glucose <=> UDP-alpha-D-galactose (R00291, EC 5.1.3.2). Catalysed by UDP-glucose 4-epimerase: galE (LWP59_29900).

Further reactions:
UDP-alpha-D-galactose <=> UDP-alpha-D-galactofuranose (R00505, EC 5.4.99.9). Catalysed by UDP-galactopyranose mutase: glf (LWP59_00835).
D-Tagatose 6-phosphate <=> D-Tagatose 1,6-bisphosphate. D-Tagatose 6-phosphate + ATP <=> D-Tagatose 1,6-bisphosphate + ADP (R03236, EC 2.7.1.11). Catalysed by ATP-dependent phosphofructokinase / diphosphate-dependent phosphofructokinase: LWP59_29490.
D-Galactose <=> D-Tagatose (R13545, EC 5.3.1.4). Catalysed by L-arabinose isomerase: LWP59_19345.
Lactose => alpha-D-Glucose + D-Galactose. Lactose + H2O <=> alpha-D-Glucose + D-Galactose (R01678, EC 3.2.1.23). Catalysed by beta-galactosidase: LWP59_21625.
alpha-D-Glucose <=> alpha-D-Glucose 6-phosphate. ATP + alpha-D-Glucose <=> ADP + alpha-D-Glucose 6-phosphate (R01786, EC 2.7.1.2). Catalysed by glucokinase: LWP59_29750.
Galactan => D-Galactose. Galactan + H2O <=> D-Galactose + Galactan (R01105, EC 3.2.1.23). Catalysed by beta-galactosidase: LWP59_21625.
alpha-D-Galactosyl-(1->3)-1D-myo-inositol <=> D-Galactose + myo-Inositol. alpha-D-Galactosyl-(1->3)-1D-myo-inositol + H2O <=> myo-Inositol + D-Galactose (R01194, EC 3.2.1.22). Catalysed by alpha-galactosidase: LWP59_07805, LWP59_10525.
Raffinose => Sucrose. Raffinose + H2O <=> D-Galactose + Sucrose (R01103, EC 3.2.1.22). Catalysed by alpha-galactosidase: LWP59_07805, LWP59_10525.
Sucrose => D-Glucose + D-Fructose. Sucrose + H2O <=> D-Fructose + D-Glucose (R00801, EC 3.2.1.20). Catalysed by alpha-glucosidase: LWP59_32520.
Melibiose => D-Galactose + D-Glucose. Melibiose + H2O <=> D-Galactose + D-Glucose (R01101, EC 3.2.1.22). Catalysed by alpha-galactosidase: LWP59_07805, LWP59_10525.
Stachyose => D-Galactose + Raffinose. Stachyose + H2O <=> Raffinose + D-Galactose (R03634, EC 3.2.1.22). Catalysed by alpha-galactosidase: LWP59_07805, LWP59_10525.
D-Gal alpha 1->6D-Gal alpha 1->6D-Glucose => Melibiose + D-Galactose. D-Gal alpha 1->6D-Gal alpha 1->6D-Glucose + H2O <=> D-Galactose + Melibiose (R05549, EC 3.2.1.22). Catalysed by alpha-galactosidase: LWP59_07805, LWP59_10525.
D-Glucose 1-phosphate <=> UDP-glucose. UTP + D-Glucose 1-phosphate <=> Diphosphate + UDP-glucose (R00289, EC 2.7.7.9). Catalysed by UTP--glucose-1-phosphate uridylyltransferase: LWP59_34805.
3-beta-D-Galactosyl-sn-glycerol <=> Glycerol + D-Galactose. 3-beta-D-Galactosyl-sn-glycerol + H2O <=> D-Galactose + Glycerol (R01104, EC 3.2.1.22). Catalysed by alpha-galactosidase: LWP59_07805, LWP59_10525.
Epimelibiose <=> D-Mannose + D-Galactose. Epimelibiose + H2O <=> D-Mannose + D-Galactose (R01329, EC 3.2.1.22). Catalysed by alpha-galactosidase: LWP59_07805, LWP59_10525.
Melibiitol <=> D-Sorbitol + D-Galactose. Melibiitol + H2O <=> D-Sorbitol + D-Galactose (R02926, EC 3.2.1.22). Catalysed by alpha-galactosidase: LWP59_07805, LWP59_10525.

This pathway is Galactose metabolism - Amycolatopsis acidiphila.
KEGG pathway aacd00052
Class: Metabolism > Carbohydrate metabolism

Modules complete in this genome:
Galactose degradation, Leloir pathway, galactose => alpha-D-glucose-1P (M00632)
UDP-Gal biosynthesis, Gal => UDP-Gal (M00554)
UDP-Galf biosynthesis, UDP-Glc => UDP-Galf (M01004)
